Wybutosine-tRNA(Phe) biosynthesis in Dimargaris cristalligena

Class: tRNA modification. Proteins placed by automatic annotation (unreviewed entries).

Member: tRNA 4-demethylwyosine synthase (AdoMet-dependent) (EC 4.1.3.44). Genes: BJ085DRAFT_39426 (A0A4V1J5I0)
  N(1)-methylguanosine(37) in tRNA(Phe) + pyruvate + S-adenosyl-L-methionine = 4-demethylwyosine(37) in tRNA(Phe) + 5'-deoxyadenosine + L-methionine + CO2 + H2O [RHEA:36347]
